Molybdopterin biosynthesis in Thiothrix caldifontis

Class: Cofactor biosynthesis. Proteins placed by automatic annotation (unreviewed entries).

Member: molybdopterin synthase (EC 2.8.1.12). Genes: SAMN05660964_02569 (A0A1H4EFI5)
  2 [molybdopterin-synthase sulfur-carrier protein]-C-terminal-Gly-aminoethanethioate + cyclic pyranopterin phosphate + H2O = molybdopterin + 2 [molybdopterin-synthase sulfur-carrier protein]-C-terminal Gly-Gly + 2 H(+) [RHEA:26333]
Member: molybdopterin adenylyltransferase (EC 2.7.7.75). Genes: SAMN05660964_01224 (A0A1H3ZN29)
  molybdopterin + ATP + H(+) = adenylyl-molybdopterin + diphosphate [RHEA:31331]
Member: molybdopterin molybdotransferase (EC 2.10.1.1). Genes: SAMN05660964_00573 (A0A1H3X4U8)
  adenylyl-molybdopterin + molybdate = Mo-molybdopterin + AMP + H(+) [RHEA:35047]
Member: molybdopterin molybdotransferase (EC 2.10.1.1); molybdenum cofactor guanylyltransferase (EC 2.7.7.77). Genes: mobA (SAMN05660964_02973, A0A1H4FJG4)
  adenylyl-molybdopterin + molybdate = Mo-molybdopterin + AMP + H(+) [RHEA:35047]
  Mo-molybdopterin + GTP + H(+) = Mo-molybdopterin guanine dinucleotide + diphosphate [RHEA:34243]
Member: GTP 3',8-cyclase (EC 4.1.99.22). Genes: moaA (SAMN05660964_02972, A0A1H4FIJ3), moaA (SAMN05660964_03472, A0A1H4GGG3)
  GTP + AH2 + S-adenosyl-L-methionine = (8S)-3',8-cyclo-7,8-dihydroguanosine 5'-triphosphate + 5'-deoxyadenosine + L-methionine + A + H(+) [RHEA:49576]
Member: cyclic pyranopterin monophosphate synthase (EC 4.6.1.17). Genes: moaC (SAMN05660964_00644, A0A1H3XDY1)
  (8S)-3',8-cyclo-7,8-dihydroguanosine 5'-triphosphate = cyclic pyranopterin phosphate + diphosphate [RHEA:49580]
